Glycine, serine and threonine metabolism - Bordetella genomosp. 8
KEGG pathway bgv00260
Organism: Bordetella genomosp. 8 (Prokaryotes > Bacteria > Betaproteobacteria > Bordetella)
The steps and any description are KEGG's general ones. This genome's genes are matched to them by orthology.
Class: Metabolism > Amino acid metabolism

Threonine biosynthesis, aspartate => homoserine => threonine (module M00018, complete in this genome)
(1) L-Aspartate => 4-Phospho-L-aspartate. ATP + L-Aspartate <=> ADP + 4-Phospho-L-aspartate (R00480, EC 2.7.2.4). Catalysed by aspartate kinase: CAL12_07630.
(2) 4-Phospho-L-aspartate => L-Aspartate 4-semialdehyde. L-Aspartate 4-semialdehyde + Orthophosphate + NADP+ <=> 4-Phospho-L-aspartate + NADPH + H+ (R02291, EC 1.2.1.11). Catalysed by aspartate-semialdehyde dehydrogenase: CAL12_09680.
(3) L-Aspartate 4-semialdehyde <=> L-Homoserine. L-Homoserine + NAD+ <=> L-Aspartate 4-semialdehyde + NADH + H+ (R01773, EC 1.1.1.3). Catalysed by homoserine dehydrogenase: CAL12_18220. Alternatively: L-Homoserine + NADP+ <=> L-Aspartate 4-semialdehyde + NADPH + H+ (R01775, EC 1.1.1.3). Catalysed by homoserine dehydrogenase: CAL12_18220.
(4) L-Homoserine => O-Phospho-L-homoserine. ATP + L-Homoserine <=> ADP + O-Phospho-L-homoserine (R01771, EC 2.7.1.39). Catalysed by homoserine kinase type II: CAL12_09605.
(5) O-Phospho-L-homoserine => L-Threonine. O-Phospho-L-homoserine + H2O <=> L-Threonine + Orthophosphate (R01466, EC 4.2.3.1). Catalysed by threonine synthase: CAL12_18215.

Ectoine biosynthesis, aspartate => ectoine (module M00033, complete in this genome)
(1) L-Aspartate => 4-Phospho-L-aspartate. Reaction R00480 (CAL12_07630), as in step 1 of module M00018.
(2) 4-Phospho-L-aspartate => L-Aspartate 4-semialdehyde. Reaction R02291 (CAL12_09680), as in step 2 of module M00018.
(3) L-Aspartate 4-semialdehyde => L-2,4-Diaminobutanoate. L-Glutamate + L-Aspartate 4-semialdehyde <=> 2-Oxoglutarate + L-2,4-Diaminobutanoate (R06977, EC 2.6.1.76). Catalysed by diaminobutyrate-2-oxoglutarate transaminase: CAL12_09095, CAL12_11070.
(4) L-2,4-Diaminobutanoate => N(gamma)-Acetyldiaminobutyrate. L-2,4-Diaminobutanoate + Acetyl-CoA <=> N(gamma)-Acetyldiaminobutyrate + CoA (R06978, EC 2.3.1.178). Catalysed by L-2,4-diaminobutyric acid acetyltransferase: CAL12_09090.
(5) N(gamma)-Acetyldiaminobutyrate => Ectoine. N(gamma)-Acetyldiaminobutyrate <=> H2O + Ectoine (R06979, EC 4.2.1.108). Catalysed by L-ectoine synthase: ectC (CAL12_09100).

Serine biosynthesis, glycerate-3P => serine (module M00020, complete in this genome)
(1) 3-Phospho-D-glycerate <=> 3-Phosphonooxypyruvate. 3-Phospho-D-glycerate + NAD+ <=> 3-Phosphonooxypyruvate + NADH + H+ (R01513, EC 1.1.1.95). Catalysed by D-3-phosphoglycerate dehydrogenase / 2-oxoglutarate reductase: CAL12_04090, CAL12_13400, CAL12_14800, CAL12_18200, CAL12_18810, CAL12_24055, CAL12_25610.
(2) 3-Phosphonooxypyruvate <=> O-Phospho-L-serine. O-Phospho-L-serine + 2-Oxoglutarate <=> 3-Phosphonooxypyruvate + L-Glutamate (R04173, EC 2.6.1.52). Catalysed by phosphoserine aminotransferase: CAL12_18945.
(3) O-Phospho-L-serine => L-Serine. O-Phospho-L-serine + H2O <=> L-Serine + Orthophosphate (R00582, EC 3.1.3.3). Catalysed by phosphoserine phosphatase: CAL12_19615.

Glycine cleavage system (module M00621, complete in this genome)
(1) Glycine + Lipoylprotein <=> [Protein]-S8-aminomethyldihydrolipoyllysine + CO2 (R03425, EC 1.4.4.2). Catalysed by glycine cleavage system P protein (glycine dehydrogenase): CAL12_02660.
(2) [Protein]-S8-aminomethyldihydrolipoyllysine + Tetrahydrofolate <=> Dihydrolipoylprotein + 5,10-Methylenetetrahydrofolate + Ammonia (R04125, EC 2.1.2.10). Catalysed by glycine cleavage system T protein (aminomethyltransferase): CAL12_02650.
(3) Dihydrolipoylprotein => Lipoylprotein. Dihydrolipoylprotein + NAD+ <=> Lipoylprotein + NADH + H+ (R03815, EC 1.8.1.4). Catalysed by dihydrolipoyl dehydrogenase: CAL12_11695, CAL12_11750, CAL12_19210.
(4) From the substrate of step 2: Glycine + Tetrahydrofolate => Ammonia + 5,10-Methylenetetrahydrofolate. Glycine + Tetrahydrofolate + NAD+ <=> 5,10-Methylenetetrahydrofolate + Ammonia + CO2 + NADH + H+ (R01221, EC 1.4.1.27). Catalysed by glycine cleavage system P protein (glycine dehydrogenase): CAL12_02660; dihydrolipoyl dehydrogenase: CAL12_11695, CAL12_11750, CAL12_19210; glycine cleavage system T protein (aminomethyltransferase): CAL12_02650; glycine cleavage system H protein: CAL12_02655.

Betaine degradation, bacteria, betaine => pyruvate (module M00975, partly present)
(1) Betaine => N,N-Dimethylglycine. Reaction R13016. No gene is listed for this step.
(2) N,N-Dimethylglycine => Sarcosine. Reaction R01564 or R01565 or R13028. No gene is listed for this step.
(3) Sarcosine => Glycine. Sarcosine + H2O + Oxygen <=> Glycine + Formaldehyde + Hydrogen peroxide (R00610, EC 1.5.3.1). Catalysed by sarcosine oxidase, subunit alpha: CAL12_06130; sarcosine oxidase, subunit beta: CAL12_06120; sarcosine oxidase, subunit delta: CAL12_06125; sarcosine oxidase, subunit gamma: CAL12_06135. Alternatively: Sarcosine + Tetrahydrofolate + Oxygen <=> Glycine + 5,10-Methylenetetrahydrofolate + Hydrogen peroxide (R12967, EC 1.5.3.24). Catalysed by sarcosine oxidase, subunit alpha: CAL12_06130; sarcosine oxidase, subunit beta: CAL12_06120; sarcosine oxidase, subunit delta: CAL12_06125; sarcosine oxidase, subunit gamma: CAL12_06135.
(4) Glycine <=> L-Serine. 5,10-Methylenetetrahydrofolate + Glycine + H2O <=> Tetrahydrofolate + L-Serine (R00945, EC 2.1.2.1). Catalysed by glycine hydroxymethyltransferase: glyA (CAL12_24705).
(5) L-Serine => Pyruvate. L-Serine <=> Pyruvate + Ammonia (R00220, EC 4.3.1.17, 4.3.1.19). Catalysed by L-serine dehydratase: CAL12_06730; threonine dehydratase: CAL12_20640, CAL12_20900, CAL12_23785, CAL12_25655.

Further reactions
N(alpha)-Acetyl-L-2,4-diaminobutyrate => L-2,4-Diaminobutanoate. N(alpha)-Acetyl-L-2,4-diaminobutyrate + H2O <=> L-2,4-Diaminobutanoate + Acetate (R09801, EC 3.5.1.125). Catalysed by N2-acetyl-L-2,4-diaminobutanoate deacetylase: CAL12_10295.
Betaine aldehyde => Betaine. Betaine aldehyde + NAD+ + H2O <=> Betaine + NADH + 2 H+ (R02565, EC 1.2.1.8). Catalysed by betaine-aldehyde dehydrogenase: CAL12_21740.
Betaine aldehyde => Betaine. Betaine aldehyde + NADP+ + H2O <=> Betaine + NADPH + 2 H+ (R02566, EC 1.2.1.8). Catalysed by betaine-aldehyde dehydrogenase: CAL12_21740.
Ectoine => 5-Hydroxyectoine. Ectoine + 2-Oxoglutarate + Oxygen <=> 5-Hydroxyectoine + Succinate + CO2 (R08050, EC 1.14.11.55). Catalysed by ectoine hydroxylase: CAL12_09105.
(2S,3S)-2-Acetamido-3-hydroxy-4-aminobutyrate => 4-Amino-L-allothreonine. (2S,3S)-2-Acetamido-3-hydroxy-4-aminobutyrate + H2O <=> 4-Amino-L-allothreonine + Acetate (R13639, EC 3.5.1.125). Catalysed by N2-acetyl-L-2,4-diaminobutanoate deacetylase: CAL12_10295.
L-Threonine <=> Glycine. L-Threonine <=> Glycine + Acetaldehyde (R00751, EC 4.1.2.48). Catalysed by threonine aldolase: CAL12_08550.
Glycine <=> Glyoxylate. Glycine + 2-Oxoglutarate <=> Glyoxylate + L-Glutamate (R00372, EC 2.6.1.44). Catalysed by alanine-glyoxylate transaminase / serine-glyoxylate transaminase / serine-pyruvate transaminase: CAL12_24205.
Glycine <=> L-Allothreonine. L-Allothreonine <=> Glycine + Acetaldehyde (R06171, EC 4.1.2.48). Catalysed by threonine aldolase: CAL12_08550.
L-Threonine => 2-Oxobutanoate. L-Threonine <=> 2-Oxobutanoate + Ammonia (R00996, EC 4.3.1.19). Catalysed by threonine dehydratase: CAL12_20640, CAL12_20900, CAL12_23785, CAL12_25655.
L-Serine <=> Hydroxypyruvate. L-Serine + Pyruvate <=> Hydroxypyruvate + L-Alanine (R00585, EC 2.6.1.51). Catalysed by alanine-glyoxylate transaminase / serine-glyoxylate transaminase / serine-pyruvate transaminase: CAL12_24205.
L-Serine <=> Glycine. L-Serine + Glyoxylate <=> Hydroxypyruvate + Glycine (R00588, EC 2.6.1.45). Catalysed by alanine-glyoxylate transaminase / serine-glyoxylate transaminase / serine-pyruvate transaminase: CAL12_24205.
D-Serine <=> Pyruvate. D-Serine <=> Pyruvate + Ammonia (R00221, EC 4.3.1.18). Catalysed by D-serine dehydratase: CAL12_13895.
L-Serine => Phosphatidylserine. CDP-diacylglycerol + L-Serine <=> CMP + Phosphatidylserine (R01800, EC 2.7.8.8). Catalysed by CDP-diacylglycerol---serine O-phosphatidyltransferase: CAL12_20925.
L-Serine => L-Tryptophan. L-Serine + Indoleglycerol phosphate <=> L-Tryptophan + D-Glyceraldehyde 3-phosphate + H2O (R02722, EC 4.2.1.20). Catalysed by tryptophan synthase alpha chain: CAL12_08265; tryptophan synthase beta chain: CAL12_08260.
D-Glycerate <=> Hydroxypyruvate. D-Glycerate + NAD+ <=> Hydroxypyruvate + NADH + H+ (R01388, EC 1.1.1.81). Catalysed by glyoxylate/hydroxypyruvate reductase: CAL12_03155, CAL12_13425, CAL12_14440, CAL12_22585, CAL12_25930.
D-Glycerate <=> Hydroxypyruvate. D-Glycerate + NADP+ <=> Hydroxypyruvate + NADPH + H+ (R01392, EC 1.1.1.79, 1.1.1.81). Catalysed by glyoxylate/hydroxypyruvate reductase: CAL12_03155, CAL12_13425, CAL12_14440, CAL12_22585, CAL12_25930.
D-Glycerate => 2-Phospho-D-glycerate. D-Glycerate + ATP <=> 2-Phospho-D-glycerate + ADP (R08572, EC 2.7.1.165). Catalysed by glycerate 2-kinase: CAL12_06305.
2-Phospho-D-glycerate <=> 3-Phospho-D-glycerate (R01518, EC 5.4.2.11). Catalysed by 2,3-bisphosphoglycerate-dependent phosphoglycerate mutase: gpmA (CAL12_26190); 2,3-bisphosphoglycerate-dependent phosphoglycerate mutase: CAL12_06520.

Modules complete in this genome
Serine biosynthesis, glycerate-3P => serine (M00020)
Ectoine biosynthesis, aspartate => ectoine (M00033)
Threonine biosynthesis, aspartate => homoserine => threonine (M00018)
Glycine cleavage system (M00621)
